One subsystem of EMBL GEMs Pseudothermotoga hypogea DSM 11164 NBRC 106472, a genome-scale metabolic model of Pseudothermotoga hypogea DSM 11164 NBRC 106472: 74 reactions and 19 genes.
The model file names no subsystems; reactions are grouped by the subsystem or pathway that their identifiers have in BiGG, VMH, KEGG or MetaCyc, so a group may be only a fragment of its pathway.

reaction | equation | compartment | EC | gene rule | PMID
3-oxoacyl-[acyl-carrier-protein] reductase (n-C4:0) | Acetoacetyl-ACP + H+ + Nicotinamide adenine dinucleotide phosphate - reduced <-> (3R)-3-Hydroxyacyl-[acyl-carrier protein] + Nicotinamide adenine dinucleotide phosphate | cytosol | 1.1.1.100 | WP_031504720.1 or WP_031505456.1 | -
3-hydroxyacyl-[acyl-carrier-protein] dehydratase (n-C4:0) | (3R)-3-Hydroxyacyl-[acyl-carrier protein] -> But-2-enoyl-[acyl-carrier protein] + H2O | cytosol | 4.2.1.58 | - | -
Enoyl-[acyl-carrier-protein] reductase (NADPH) (n-C4:0) | But-2-enoyl-[acyl-carrier protein] + H+ + Nicotinamide adenine dinucleotide phosphate - reduced -> Butyryl-ACP (n-C4:0ACP) + Nicotinamide adenine dinucleotide phosphate | cytosol | 2.3.1.86 | - | -
3-oxoacyl-[acyl-carrier-protein] synthase (n-C6:0) | Butyryl-ACP (n-C4:0ACP) + H+ + Malonyl-[acyl-carrier protein] -> 3-Oxohexanoyl-[acyl-carrier protein] + Acyl carrier protein + CO2 | cytosol | 2.3.1.86 | WP_031502499.1 | -
3-oxoacyl-[acyl-carrier-protein] reductase (n-C6:0) | 3-Oxohexanoyl-[acyl-carrier protein] + H+ + Nicotinamide adenine dinucleotide phosphate - reduced <-> (R)-3-Hydroxyhexanoyl-[acyl-carrier protein] + Nicotinamide adenine dinucleotide phosphate | cytosol | 2.3.1.86 | WP_031504720.1 or WP_031505456.1 | -
3-hydroxyacyl-[acyl-carrier-protein] dehydratase (n-C6:0) | (R)-3-Hydroxyhexanoyl-[acyl-carrier protein] -> H2O + Trans-Hex-2-enoyl-[acyl-carrier protein] | cytosol | 4.2.1.59 | - | -
Enoyl-[acyl-carrier-protein] reductase (NADPH) (n-C6:0) | H+ + Nicotinamide adenine dinucleotide phosphate - reduced + Trans-Hex-2-enoyl-[acyl-carrier protein] -> Hexanoyl-ACP (n-C6:0ACP) + Nicotinamide adenine dinucleotide phosphate | cytosol | 2.3.1.86 | - | -
3-oxoacyl-[acyl-carrier-protein] synthase (n-C8:0) | H+ + Hexanoyl-ACP (n-C6:0ACP) + Malonyl-[acyl-carrier protein] -> 3-Oxooctanoyl-[acyl-carrier protein] + Acyl carrier protein + CO2 | cytosol | 2.3.1.86 | WP_031502499.1 | -
3-oxoacyl-[acyl-carrier-protein] reductase (n-C8:0) | 3-Oxooctanoyl-[acyl-carrier protein] + H+ + Nicotinamide adenine dinucleotide phosphate - reduced <-> (R)-3-Hydroxyoctanoyl-[acyl-carrier protein] + Nicotinamide adenine dinucleotide phosphate | cytosol | 2.3.1.86 | WP_031504720.1 or WP_031505456.1 | -
3-hydroxyacyl-[acyl-carrier-protein] dehydratase (n-C8:0) | (R)-3-Hydroxyoctanoyl-[acyl-carrier protein] -> H2O + Trans-Oct-2-enoyl-[acyl-carrier protein] | cytosol | 4.2.1.59 | - | -
Enoyl-[acyl-carrier-protein] reductase (NADPH) (n-C8:0) | H+ + Nicotinamide adenine dinucleotide phosphate - reduced + Trans-Oct-2-enoyl-[acyl-carrier protein] -> Nicotinamide adenine dinucleotide phosphate + Octanoyl-ACP (n-C8:0ACP) | cytosol | 2.3.1.86 | - | -
3-oxoacyl-[acyl-carrier-protein] synthase (n-C10:0) | H+ + Malonyl-[acyl-carrier protein] + Octanoyl-ACP (n-C8:0ACP) -> 3-Oxodecanoyl-[acyl-carrier protein] + Acyl carrier protein + CO2 | cytosol | 2.3.1.86 | WP_031502499.1 | -
3-oxoacyl-[acyl-carrier-protein] reductase (n-C10:0) | 3-Oxodecanoyl-[acyl-carrier protein] + H+ + Nicotinamide adenine dinucleotide phosphate - reduced <-> (R)-3-Hydroxydecanoyl-[acyl-carrier protein] + Nicotinamide adenine dinucleotide phosphate | cytosol | 2.3.1.86 | WP_031504720.1 or WP_031505456.1 | -
3-hydroxyacyl-[acyl-carrier-protein] dehydratase (n-C10:0) | (R)-3-Hydroxydecanoyl-[acyl-carrier protein] -> H2O + Trans-Dec-2-enoyl-[acyl-carrier protein] | cytosol | 4.2.1.59 | - | -
Enoyl-[acyl-carrier-protein] reductase (NADPH) (n-C10:0) | H+ + Nicotinamide adenine dinucleotide phosphate - reduced + Trans-Dec-2-enoyl-[acyl-carrier protein] -> Decanoyl-ACP (n-C10:0ACP) + Nicotinamide adenine dinucleotide phosphate | cytosol | 2.3.1.86 | - | -
3-oxoacyl-[acyl-carrier-protein] synthase (n-C12:0) | Decanoyl-ACP (n-C10:0ACP) + H+ + Malonyl-[acyl-carrier protein] -> 3-Oxododecanoyl-[acyl-carrier protein] + Acyl carrier protein + CO2 | cytosol | 2.3.1.86 | WP_031502499.1 | -
3-oxoacyl-[acyl-carrier-protein] reductase (n-C12:0) | 3-Oxododecanoyl-[acyl-carrier protein] + H+ + Nicotinamide adenine dinucleotide phosphate - reduced <-> (R)-3-Hydroxydodecanoyl-[acyl-carrier protein] + Nicotinamide adenine dinucleotide phosphate | cytosol | 2.3.1.86 | WP_031504720.1 or WP_031505456.1 | -
3-hydroxyacyl-[acyl-carrier-protein] dehydratase (n-C12:0) | (R)-3-Hydroxydodecanoyl-[acyl-carrier protein] -> H2O + Trans-Dodec-2-enoyl-[acyl-carrier protein] | cytosol | 4.2.1.59 | - | -
Enoyl-[acyl-carrier-protein] reductase (NADH) (n-C12:0) | H+ + Nicotinamide adenine dinucleotide - reduced + Trans-Dodec-2-enoyl-[acyl-carrier protein] -> Dodecanoyl-ACP (n-C12:0ACP) + Nicotinamide adenine dinucleotide | cytosol | 2.3.1.- | - | -
3-oxoacyl-[acyl-carrier-protein] synthase (n-C14:0) | Dodecanoyl-ACP (n-C12:0ACP) + H+ + Malonyl-[acyl-carrier protein] -> 3-Oxotetradecanoyl-[acyl-carrier protein] + Acyl carrier protein + CO2 | cytosol | 2.3.1.86 | WP_031502499.1 | -
3-oxoacyl-[acyl-carrier-protein] reductase (n-C14:0) | 3-Oxotetradecanoyl-[acyl-carrier protein] + H+ + Nicotinamide adenine dinucleotide phosphate - reduced <-> (R)-3-Hydroxytetradecanoyl-[acyl-carrier protein] + Nicotinamide adenine dinucleotide phosphate | cytosol | 2.3.1.86 | WP_031504720.1 or WP_031505456.1 | -
3-hydroxyacyl-[acyl-carrier-protein] dehydratase (n-C14:0) | (R)-3-Hydroxytetradecanoyl-[acyl-carrier protein] -> H2O + Trans-Tetradec-2-enoyl-[acyl-carrier protein] | cytosol | 4.2.1.59 | - | -
Enoyl-[acyl-carrier-protein] reductase (NADH) (n-C14:0) | H+ + Nicotinamide adenine dinucleotide - reduced + Trans-Tetradec-2-enoyl-[acyl-carrier protein] -> Myristoyl-ACP (n-C14:0ACP) + Nicotinamide adenine dinucleotide | cytosol | 2.3.1.- | - | -
3-oxoacyl-[acyl-carrier-protein] synthase (n-C16:0) | H+ + Malonyl-[acyl-carrier protein] + Myristoyl-ACP (n-C14:0ACP) -> 3-Oxohexadecanoyl-[acyl-carrier protein] + Acyl carrier protein + CO2 | cytosol | 2.3.1.86 | WP_031502499.1 | -
3-oxoacyl-[acyl-carrier-protein] reductase (n-C16:0) | 3-Oxohexadecanoyl-[acyl-carrier protein] + H+ + Nicotinamide adenine dinucleotide phosphate - reduced <-> R-3-hydroxypalmitoyl-[acyl-carrier protein] + Nicotinamide adenine dinucleotide phosphate | cytosol | 2.3.1.86 | WP_031504720.1 or WP_031505456.1 | -
3-hydroxyacyl-[acyl-carrier-protein] dehydratase (n-C16:0) | R-3-hydroxypalmitoyl-[acyl-carrier protein] -> H2O + Trans-Hexadec-2-enoyl-[acyl-carrier protein] | cytosol | 4.2.1.59 | - | -
Enoyl-[acyl-carrier-protein] reductase (NADH) (n-C16:0) | H+ + Nicotinamide adenine dinucleotide - reduced + Trans-Hexadec-2-enoyl-[acyl-carrier protein] -> Nicotinamide adenine dinucleotide + Palmitoyl-ACP (n-C16:0ACP) | cytosol | 1.3.1.9 | - | -
3-oxoacyl-[acyl-carrier-protein] synthase (n-C18:0) | H+ + Malonyl-[acyl-carrier protein] + Palmitoyl-ACP (n-C16:0ACP) -> 3-Oxooctadecanoyl-[acyl-carrier protein] + Acyl carrier protein + CO2 | cytosol | 2.3.1.41 | WP_031502499.1 | -
3-oxoacyl-[acyl-carrier-protein] reductase (n-C18:0) | 3-Oxooctadecanoyl-[acyl-carrier protein] + H+ + Nicotinamide adenine dinucleotide phosphate - reduced <-> (R)-3-Hydroxyoctadecanoyl-[acyl-carrier protein] + Nicotinamide adenine dinucleotide phosphate | cytosol | 1.1.1.100 | WP_031504720.1 or WP_031505456.1 | -
3-hydroxyacyl-[acyl-carrier-protein] dehydratase (n-C18:0) | (R)-3-Hydroxyoctadecanoyl-[acyl-carrier protein] -> H2O + Trans-octadec-2-enoyl-[acyl-carrier protein] | cytosol | 4.2.1.61 | - | -
Enoyl-[acyl-carrier-protein] reductase (NADH) (n-C18:0) | H+ + Nicotinamide adenine dinucleotide - reduced + Trans-octadec-2-enoyl-[acyl-carrier protein] -> Nicotinamide adenine dinucleotide + Octadecanoyl-ACP (n-C18:0ACP) | cytosol | 1.3.1.9 | - | -
Enoyl-[acyl-carrier-protein] reductase (NADPH) (n-C18:0) | H+ + Nicotinamide adenine dinucleotide phosphate - reduced + Trans-octadec-2-enoyl-[acyl-carrier protein] -> Nicotinamide adenine dinucleotide phosphate + Octadecanoyl-ACP (n-C18:0ACP) | cytosol | 1.3.1.10 | - | -
Acyl-[acyl-carrier-protein] synthetase (n-C14:0) | Acyl carrier protein + ATP + Tetradecanoate (n-C14:0) -> AMP + Myristoyl-ACP (n-C14:0ACP) + Diphosphate | cytosol | 6.2.1.20 | - | -
Acyl-[acyl-carrier-protein] synthetase  (n-C16:0) | Acyl carrier protein + ATP + Hexadecanoate (n-C16:0) -> AMP + Palmitoyl-ACP (n-C16:0ACP) + Diphosphate | cytosol | 6.2.1.20 | - | -
Acyl-[acyl-carrier-protein] synthetase  (n-C16:1) | Acyl carrier protein + ATP + Hexadecenoate (n-C16:1) -> AMP + Cis-hexadec-9-enoyl-[acyl-carrier protein] (n-C16:1) + Diphosphate | cytosol | - | - | -
3-oxoacyl-[acyl-carrier-protein] synthase (n-C18:1) | H+ + Cis-hexadec-9-enoyl-[acyl-carrier protein] (n-C16:1) + Malonyl-[acyl-carrier protein] -> 3-oxo-cis-vacc-11-enoyl-[acyl-carrier protein] + Acyl carrier protein + CO2 | cytosol | 2.3.1.179 | WP_031502499.1 | -
3-oxoacyl-[acyl-carrier-protein] reductase (n-C18:1) | 3-oxo-cis-vacc-11-enoyl-[acyl-carrier protein] + H+ + Nicotinamide adenine dinucleotide phosphate - reduced -> (R)-3-hydroxy-cis-vacc-11-enoyl-[acyl-carrier protein] + Nicotinamide adenine dinucleotide phosphate | cytosol | 1.1.1.100 | WP_031504720.1 or WP_031505456.1 | -
3-hydroxyacyl-[acyl-carrier-protein] dehydratase (n-C18:1) | (R)-3-hydroxy-cis-vacc-11-enoyl-[acyl-carrier protein] -> H2O + Trans-3-cis-11-vacceoyl-[acyl-carrier protein] | cytosol | 4.2.1.61 | - | -
Enoyl-[acyl-carrier-protein] reductase (NADH) (n-C18:1) | H+ + Nicotinamide adenine dinucleotide - reduced + Trans-3-cis-11-vacceoyl-[acyl-carrier protein] -> Nicotinamide adenine dinucleotide + Cis-octadec-11-enoyl-[acyl-carrier protein] (n-C18:1) | cytosol | 1.3.1.9 | - | -
Acyl-[acyl-carrier-protein] synthetase  (n-C18:1) | Acyl carrier protein + ATP + Octadecenoate (n-C18:1) -> AMP + Cis-octadec-11-enoyl-[acyl-carrier protein] (n-C18:1) + Diphosphate | cytosol | - | - | -
Acyl-[acyl-carrier-protein] synthetase  (n-C18:0) | Acyl carrier protein + ATP + Octadecanoate (n-C18:0) -> AMP + Octadecanoyl-ACP (n-C18:0ACP) + Diphosphate | cytosol | 6.2.1.20 | - | -
Acyl-[acyl-carrier-protein] synthetase  (n-C12:0) | Acyl carrier protein + ATP + Dodecanoate (n-C12:0) -> AMP + Dodecanoyl-ACP (n-C12:0ACP) + Diphosphate | cytosol | 6.2.1. | - | -
Acyl-[acyl-carrier-protein] synthetase  (n-C10:0) | Acyl carrier protein + ATP + Decanoate (n-C10:0) -> AMP + Decanoyl-ACP (n-C10:0ACP) + Diphosphate | cytosol | 6.2.1.20 | - | -
3-oxoacyl-[acyl-carrier-protein] synthase (n-C16:1) | H+ + Malonyl-[acyl-carrier protein] + Cis-tetradec-7-enoyl-[acyl-carrier protein] (n-C14:1) -> 3-oxo-cis-palm-9-eoyl-[acyl-carrier protein] + Acyl carrier protein + CO2 | cytosol | 2.3.1.41 | WP_031502499.1 | -
3-oxoacyl-[acyl-carrier-protein] reductase (n-C16:1) | 3-oxo-cis-palm-9-eoyl-[acyl-carrier protein] + H+ + Nicotinamide adenine dinucleotide phosphate - reduced -> (R)-3-hydroxy-cis-palm-9-eoyl-[acyl-carrier protein] + Nicotinamide adenine dinucleotide phosphate | cytosol | 1.1.1.100 | WP_031504720.1 or WP_031505456.1 | -
3-hydroxyacyl-[acyl-carrier-protein] dehydratase (n-C16:1) | (R)-3-hydroxy-cis-palm-9-eoyl-[acyl-carrier protein] -> H2O + Trans-3-cis-9-palmitoleoyl-[acyl-carrier protein] | cytosol | 4.2.1.61 | - | -
Enoyl-[acyl-carrier-protein] reductase (NADPH) (n-C16:1) | H+ + Nicotinamide adenine dinucleotide phosphate - reduced + Trans-3-cis-9-palmitoleoyl-[acyl-carrier protein] -> Cis-hexadec-9-enoyl-[acyl-carrier protein] (n-C16:1) + Nicotinamide adenine dinucleotide phosphate | cytosol | 1.3.1.10 | - | -
D-alanine-D-alanine ligase (reversible) | 2 D-Alanine + ATP <-> ADP + D-Alanyl-D-alanine + H+ + Phosphate | cytosol | 6.3.2.4 | WP_031502915.1 or WP_031505270.1 or WP_051368754.1 | -
UDP-N-acetylmuramoyl-L-alanyl-D-glutamyl-meso-2,6-diaminopimeloyl-D-alanyl-D-alanine synthetase | D-Alanyl-D-alanine + ATP + UDP-N-acetylmuramoyl-L-alanyl-D-gamma-glutamyl-meso-2,6-diaminopimelate -> ADP + H+ + Phosphate + UDP-N-acetylmuramoyl-L-alanyl-D-glutamyl-meso-2,6-diaminopimeloyl-D-alanyl-D-alanine | cytosol | 6.3.2.10 | - | -
Phospho-N-acetylmuramoyl-pentapeptide-transferase (meso-2,6-diaminopimelate) | Undecaprenyl phosphate + UDP-N-acetylmuramoyl-L-alanyl-D-glutamyl-meso-2,6-diaminopimeloyl-D-alanyl-D-alanine -> Undecaprenyl-diphospho-N-acetylmuramoyl-L-alanyl-D-glutamyl-meso-2,6-diaminopimeloyl-D-alanyl-D-alanine + UMP | cytosol | 2.7.8.13 | - | -
UDP-N-acetylglucosamine-N-acetylmuramyl-(pentapeptide)pyrophosphoryl-undecaprenol N-acetylglucosamine transferase | UDP-N-acetyl-D-glucosamine + Undecaprenyl-diphospho-N-acetylmuramoyl-L-alanyl-D-glutamyl-meso-2,6-diaminopimeloyl-D-alanyl-D-alanine -> H+ + Undecaprenyl-diphospho-N-acetylmuramoyl-(N-acetylglucosamine)-L-ala-D-glu-meso-2,6-diaminopimeloyl-D-ala-D-ala + UDP | cytosol | 2.4.1.227 | - | -
Fatty-acid-CoA thioesterase (decanoate) | Decanoyl-CoA (n-C10:0CoA) + H2O -> Coenzyme A + Decanoate (n-C10:0) + H+ | cytosol | 3.1.2.2 | - | -
Fatty-acid-CoA thioesterase (tetradecanoate) | H2O + Tetradecanoyl-CoA (n-C14:0CoA) -> Coenzyme A + H+ + Tetradecanoate (n-C14:0) | cytosol | 3.1.2.2 | - | -
Fatty-acid-CoA thioesterase (hexadecanoate) | H2O + Palmitoyl-CoA (n-C16:0CoA) -> Coenzyme A + H+ + Hexadecanoate (n-C16:0) | cytosol | 3.1.2.22 | - | -
Fatty-acid-CoA ligase (tetradecenoate transport via vectoral Co-A coupling) | ATP [cytosol] + Coenzyme A [cytosol] + H+ [periplasm] + Tetradecenoate (n-C14:1) [periplasm] -> AMP [cytosol] + H+ [cytosol] + Diphosphate [cytosol] + Tetradecenoyl-CoA (n-C14:1CoA) [cytosol] | several | - | - | -
Fatty-acid-CoA ligase (hexadecenoate transport via vectoral Co-A coupling) | ATP [cytosol] + Coenzyme A [cytosol] + H+ [periplasm] + Hexadecenoate (n-C16:1) [periplasm] -> AMP [cytosol] + H+ [cytosol] + Hexadecenoyl-CoA (n-C16:1CoA) [cytosol] + Diphosphate [cytosol] | several | - | - | -
Fatty-acid-CoA thioesterase (hexadecenoate) | H2O + Hexadecenoyl-CoA (n-C16:1CoA) -> Coenzyme A + H+ + Hexadecenoate (n-C16:1) | cytosol | - | - | -
Fatty-acid-CoA ligase (octadecenoate transport via vectoral Co-A coupling) | ATP [cytosol] + Coenzyme A [cytosol] + H+ [periplasm] + Octadecenoate (n-C18:1) [periplasm] -> AMP [cytosol] + H+ [cytosol] + Octadecenoyl-CoA (n-C18:1CoA) [cytosol] + Diphosphate [cytosol] | several | - | - | -
Glucosamine-1-phosphate N-acetyltransferase | Acetyl-CoA + D-Glucosamine 1-phosphate -> N-Acetyl-D-glucosamine 1-phosphate + Coenzyme A + H+ | cytosol | 2.3.1.157 | WP_031503076.1 | -
UDP-N-acetylglucosamine diphosphorylase | N-Acetyl-D-glucosamine 1-phosphate + H+ + UTP -> Diphosphate + UDP-N-acetyl-D-glucosamine | cytosol | 2.7.7.23 | WP_031503076.1 | -
UDP-N-acetylglucosamine 1-carboxyvinyltransferase | Phosphoenolpyruvate + UDP-N-acetyl-D-glucosamine -> Phosphate + UDP-N-acetyl-3-O-(1-carboxyvinyl)-D-glucosamine | cytosol | 2.5.1.7 | WP_031503366.1 | -
UDP-N-acetylenolpyruvoylglucosamine reductase | H+ + Nicotinamide adenine dinucleotide phosphate - reduced + UDP-N-acetyl-3-O-(1-carboxyvinyl)-D-glucosamine -> Nicotinamide adenine dinucleotide phosphate + UDP-N-acetylmuramate | cytosol | 1.3.1.98 | WP_031504302.1 | -
UDP-N-acetylmuramoyl-L-alanine synthetase | L-Alanine + ATP + UDP-N-acetylmuramate -> ADP + H+ + Phosphate + UDP-N-acetylmuramoyl-L-alanine | cytosol | 6.3.2.8 | WP_031503141.1 | -
UDP-N-acetylmuramoyl-L-alanyl-D-glutamate synthetase | ATP + D-Glutamate + UDP-N-acetylmuramoyl-L-alanine -> ADP + H+ + Phosphate + UDP-N-acetylmuramoyl-L-alanyl-D-glutamate | cytosol | 6.3.2.9 | WP_031503146.1 | -
UDP-N-acetylmuramoyl-L-alanyl-D-glutamyl-meso-2,6-diaminopimelate synthetase | Meso-2,6-Diaminoheptanedioate + ATP + UDP-N-acetylmuramoyl-L-alanyl-D-glutamate -> ADP + H+ + Phosphate + UDP-N-acetylmuramoyl-L-alanyl-D-gamma-glutamyl-meso-2,6-diaminopimelate | cytosol | 6.3.2.13 | - | -
UTP-glucose-1-phosphate uridylyltransferase (irreversible) | D-Glucose 1-phosphate + H+ + UTP -> Diphosphate + UDPglucose | cytosol | 2.7.7.9 | WP_031503810.1 | -
UDPglucose 6-dehydrogenase | H2O + 2 Nicotinamide adenine dinucleotide + UDPglucose -> 3 H+ + 2 Nicotinamide adenine dinucleotide - reduced + UDP-D-glucuronate | cytosol | 1.1.1.22 | WP_031502201.1 | -
Glutamine-fructose-6-phosphate transaminase | D-Fructose 6-phosphate + L-Glutamine -> D-Glucosamine 6-phosphate + L-Glutamate | cytosol | 2.6.1.16 | WP_031502760.1 or WP_031503429.1 | -
Glutamate racemase | D-Glutamate <-> L-Glutamate | cytosol | 5.1.1.3 | WP_081708903.1 | -
Myo-inositol 1-phosphatase | H2O + 1D-myo-Inositol 1-phosphate -> Myo-Inositol + Phosphate | cytosol | 3.1.3.25 | WP_031504683.1 | -
Undecaprenyl-diphosphatase | H2O + Undecaprenyl diphosphate -> H+ + Phosphate + Undecaprenyl phosphate | cytosol | - | WP_081708836.1 | -
Undecaprenyl-diphosphatase (periplasm) | H2O + Undecaprenyl diphosphate -> H+ + Phosphate + Undecaprenyl phosphate | extracellular space | - | WP_081708836.1 | -
GDP-mannose phyrophosphatase | GDP-D-mannose + H2O -> GMP + 2 H+ + D-Mannose 1-phosphate | cytosol | 3.6.1.21 | - | -
Mannose-1-phosphate guanylyltransferase (GDP) | GDP + H+ + D-Mannose 1-phosphate -> GDP-D-mannose + Phosphate | cytosol | 2.7.7.22 | WP_031503309.1 | -

Genes: WP_031504720.1, WP_031505456.1, WP_031502499.1, WP_031502915.1, WP_031505270.1, WP_051368754.1, WP_031503076.1, WP_031503810.1, WP_031502760.1, WP_031503429.1, WP_081708903.1, WP_031503309.1, WP_031504683.1, WP_031503366.1, WP_031503146.1, WP_031503141.1, WP_031504302.1, WP_081708836.1, WP_031502201.1

Subsystem: Cell Envelope Biosynthesis